Protein modification > phosphorylation > TKL protein kinase superfamily > RLCK-VIII receptor-like protein kinase families > receptor-like protein kinase (RLCK-VIII-sis)
Coffea canephora, MapMan bin assignment (PLAZA 5.0)

Identifier: 18.4.1.38.2
Parent bin: Protein modification > phosphorylation > TKL protein kinase superfamily > RLCK-VIII receptor-like protein kinase families

Genes assigned to this bin (1):
- Cc01_g10910
